Lipid metabolism > glycerolipid biosynthesis > phosphatidylserine
Solanum tuberosum, MapMan bin assignment (PLAZA 5.0)

Identifier: 5.2.6
Parent bin: Lipid metabolism > glycerolipid biosynthesis
Child terms with annotated genes: Lipid metabolism > glycerolipid biosynthesis > phosphatidylserine > base-exchange pathway (1)

Lipid metabolism > glycerolipid biosynthesis > phosphatidylserine > base-exchange pathway (1):
LOC102596511
